Hydrogen sulfide biosynthesis in Bacillus safensis

Class: Sulfur metabolism. Proteins placed by automatic annotation (unreviewed entries).

Sub-pathway: sulfite from sulfate
Step 1 of 3: sulfate adenylyltransferase (EC 2.7.7.4). Genes: sat (FX981_03853, A0A5C0WNW4)
  sulfate + ATP + H(+) = adenosine 5'-phosphosulfate + diphosphate [RHEA:18133]
Step 2 of 3: adenylyl-sulfate kinase (EC 2.7.1.25). Genes: cysC (FX981_03852, A0A5C0WM43)
  adenosine 5'-phosphosulfate + ATP = 3'-phosphoadenylyl sulfate + ADP + H(+) [RHEA:24152]

Sub-pathway: hydrogen sulfide from sulfite (NADPH route)
Step 1 of 1: assimilatory sulfite reductase (NADPH) (EC 1.8.1.2). Genes: cysI (FX981_03510, A0A5C0WMJ1)
  hydrogen sulfide + 3 NADP(+) + 3 H2O = sulfite + 3 NADPH + 4 H(+) [RHEA:13801]
